Ubiquinone biosynthesis in Changpingibacter yushuensis JY-X040

Genome GCF_014041995.1 (Actinomycetota); 3 of 9 orthologous groups present.

- UbiD, 3-polyprenyl-4-hydroxybenzoate decarboxylase catalytic subunit (COG0043; EC 4.1.1.98): H2O17_RS01795 (WP_220456801.1, 513 aa)
  a 4-hydroxy-3-(all-trans-polyprenyl)benzoate + H(+) = a 2-(all-trans-polyprenyl)phenol + CO2
- UbiX, 3-polyprenyl-4-hydroxybenzoate decarboxylase partner subunit (COG0163; EC 2.5.1.129): H2O17_RS01790 (WP_246311291.1, 108 aa)
  dimethylallyl phosphate + FMNH2 = prenylated FMNH2 + phosphate
- UbiG, 2-polyprenyl-6-hydroxyphenol methylase (COG2227; EC 2.1.1.222): H2O17_RS08785 (WP_182049339.1, 222 aa)
  a 3-(all-trans-polyprenyl)benzene-1,2-diol + S-adenosyl-L-methionine = a 2-methoxy-6-(all-trans-polyprenyl)phenol + S-adenosyl-L-homocysteine + H(+)
Not found in this genome: UbiC (COG3161), UbiA (COG0382), UbiH (COG0654), AarF (COG0661), COQ7 (COG2941), COQ4 (COG5031)
